# Inositol phosphate metabolism - Castor canadensis (American beaver)
KEGG pathway ccan00562
Organism: Castor canadensis (American beaver) (Eukaryotes > Animals > Mammals > Rodents)
Genes are placed on KEGG's reference pathway by orthology. The organism may not use every step.
Class: Metabolism > Carbohydrate metabolism

## Inositol phosphate metabolism, PI=> PIP2 => Ins(1,4,5)P3 => Ins(1,3,4,5)P4 (module M00130, complete in this genome)
1) 1-Phosphatidyl-D-myo-inositol => 1-Phosphatidyl-1D-myo-inositol 4-phosphate. ATP + 1-Phosphatidyl-D-myo-inositol <=> ADP + 1-Phosphatidyl-1D-myo-inositol 4-phosphate (R03361, EC 2.7.1.67). Catalysed by phosphatidylinositol 4-kinase A: Pi4ka (109684374); phosphatidylinositol 4-kinase type 2: Pi4k2b (109682630), Pi4k2a (109695307); phosphatidylinositol 4-kinase B: Pi4kb (109681225).
2) 1-Phosphatidyl-1D-myo-inositol 4-phosphate => 1-Phosphatidyl-D-myo-inositol 4,5-bisphosphate. ATP + 1-Phosphatidyl-1D-myo-inositol 4-phosphate <=> ADP + 1-Phosphatidyl-D-myo-inositol 4,5-bisphosphate (R03469, EC 2.7.1.68). Catalysed by 1-phosphatidylinositol-4-phosphate 5-kinase: Pip5k1a (109681221), Pip5k1c (109697571); phosphatidylinositol-4-phosphate 5-kinase-like protein 1: Pip5kl1 (109686771).
3) 1-Phosphatidyl-D-myo-inositol 4,5-bisphosphate => D-myo-Inositol 1,4,5-trisphosphate. 1-Phosphatidyl-D-myo-inositol 4,5-bisphosphate + H2O <=> D-myo-Inositol 1,4,5-trisphosphate + 1,2-Diacyl-sn-glycerol (R03435, EC 3.1.4.11). Catalysed by phosphatidylinositol phospholipase C, gamma-1: Plcg1 (109683399); phosphatidylinositol phospholipase C, delta: Plcd4 (109678350), Plcd3 (109691551), Plcd1 (109698346); phosphatidylinositol phospholipase C, beta: Plcb3 (109683285), Plcb1 (109684223), Plcb2 (109701244); phosphatidylinositol phospholipase C, gamma-2: Plcg2 (109696649); phosphatidylinositol phospholipase C, epsilon: Plce1 (109681766); phosphatidylinositol phospholipase C, zeta: Plcz1 (109701042); phosphatidylinositol phospholipase C, eta: Plch1 (109679335), Plch2 (109691444).
4) D-myo-Inositol 1,4,5-trisphosphate => 1D-myo-Inositol 1,3,4,5-tetrakisphosphate. ATP + D-myo-Inositol 1,4,5-trisphosphate <=> ADP + 1D-myo-Inositol 1,3,4,5-tetrakisphosphate (R03433, EC 2.7.1.127). Catalysed by 1D-myo-inositol-triphosphate 3-kinase: Itpkb (109690751), Itpka (109693130), Itpkc (109697666).

## Inositol phosphate metabolism, Ins(1,3,4)P3 => phytate (module M00132, complete in this genome)
1) 1D-myo-Inositol 1,3,4-trisphosphate => 1D-myo-Inositol 1,3,4,6-tetrakisphosphate. ATP + 1D-myo-Inositol 1,3,4-trisphosphate <=> ADP + 1D-myo-Inositol 1,3,4,6-tetrakisphosphate (R03429, EC 2.7.1.159). Catalysed by inositol-1,3,4-trisphosphate 5/6-kinase / inositol-tetrakisphosphate 1-kinase: Itpk1 (109693572).
2) 1D-myo-Inositol 1,3,4,6-tetrakisphosphate => 1D-myo-Inositol 1,3,4,5,6-pentakisphosphate. ATP + 1D-myo-Inositol 1,3,4,6-tetrakisphosphate <=> ADP + 1D-myo-Inositol 1,3,4,5,6-pentakisphosphate (R03478, EC 2.7.1.140). Catalysed by inositol-polyphosphate multikinase: Ipmk (109696228).
3) 1D-myo-Inositol 1,3,4,5,6-pentakisphosphate => Phytic acid. Phytic acid + ADP <=> 1D-myo-Inositol 1,3,4,5,6-pentakisphosphate + ATP (R05202, EC 2.7.1.158). Catalysed by inositol-pentakisphosphate 2-kinase: Ippk (109682934).

## Inositol phosphate metabolism, Ins(1,3,4,5)P4 => Ins(1,3,4)P3 => myo-inositol (module M00131, partly present)
1) 1D-myo-Inositol 1,3,4,5-tetrakisphosphate => 1D-myo-Inositol 1,3,4-trisphosphate. 1D-myo-Inositol 1,3,4,5-tetrakisphosphate + H2O <=> 1D-myo-Inositol 1,3,4-trisphosphate + Orthophosphate (R03430, EC 3.1.3.56). Catalysed by inositol polyphosphate 5-phosphatase INPP5A: Inpp5a (109698635); inositol polyphosphate 5-phosphatase INPP5J/K: Inpp5k (109682597), Inpp5j (109696904).
2) 1D-myo-Inositol 1,3,4-trisphosphate => D-myo-Inositol 3,4-bisphosphate. Reaction R03427. No gene is listed for this step.
3) D-myo-Inositol 3,4-bisphosphate => 1D-myo-Inositol 3-phosphate. D-myo-Inositol 3,4-bisphosphate + H2O <=> 1D-myo-Inositol 3-phosphate + Orthophosphate (R04372, EC 3.1.3.66). Catalysed by inositol polyphosphate-4-phosphatase: Inpp4b (109687366), Inpp4a (109694386).
4) 1D-myo-Inositol 3-phosphate => myo-Inositol. 1D-myo-Inositol 3-phosphate + H2O <=> myo-Inositol + Orthophosphate (R01187, EC 3.1.3.25). Catalysed by myo-inositol-1(or 4)-monophosphatase: Impa1 (109694638), Impa2 (109696087).

## Further reactions
1-Phosphatidyl-D-myo-inositol => Inositol 1-phosphate. 1-Phosphatidyl-D-myo-inositol + H2O <=> Inositol 1-phosphate + 1,2-Diacyl-sn-glycerol (R03332, EC 3.1.4.11). Catalysed by phosphatidylinositol phospholipase C, gamma-1: Plcg1; phosphatidylinositol phospholipase C, delta: Plcd4, Plcd3, Plcd1; phosphatidylinositol phospholipase C, beta: Plcb3, Plcb1, Plcb2; phosphatidylinositol phospholipase C, gamma-2: Plcg2; phosphatidylinositol phospholipase C, epsilon: Plce1; phosphatidylinositol phospholipase C, zeta: Plcz1; phosphatidylinositol phospholipase C, eta: Plch1, Plch2.
Inositol 1-phosphate => myo-Inositol. Inositol 1-phosphate + H2O <=> myo-Inositol + Orthophosphate (R01185, EC 3.1.3.25). Catalysed by myo-inositol-1(or 4)-monophosphatase: Impa1, Impa2.
3-Oxopropanoate => Acetyl-CoA. 3-Oxopropanoate + CoA + NAD+ <=> Acetyl-CoA + CO2 + NADH + H+ (R00705, EC 1.2.1.18, 1.2.1.27). Catalysed by malonate-semialdehyde dehydrogenase (acetylating) / methylmalonate-semialdehyde dehydrogenase: Aldh6a1 (109688400).
3-Oxopropanoate => Acetyl-CoA. 3-Oxopropanoate + CoA + NADP+ <=> Acetyl-CoA + CO2 + NADPH + H+ (R00706, EC 1.2.1.18). Catalysed by malonate-semialdehyde dehydrogenase (acetylating) / methylmalonate-semialdehyde dehydrogenase: Aldh6a1.
Glycerone phosphate => D-Glyceraldehyde 3-phosphate. D-Glyceraldehyde 3-phosphate <=> Glycerone phosphate (R01015, EC 5.3.1.1). Catalysed by triosephosphate isomerase (TIM): Tpi1 (109682811).
myo-Inositol => D-Glucuronate. myo-Inositol + Oxygen <=> D-Glucuronate + H2O (R01184, EC 1.13.99.1). Catalysed by inositol oxygenase: Miox (109697373).
myo-Inositol => 1-Phosphatidyl-D-myo-inositol. CDP-diacylglycerol + myo-Inositol <=> CMP + 1-Phosphatidyl-D-myo-inositol (R01802, EC 2.7.8.11). Catalysed by CDP-diacylglycerol--inositol 3-phosphatidyltransferase: Cdipt (109682578).
1-Phosphatidyl-D-myo-inositol => 1-Phosphatidyl-1D-myo-inositol 3-phosphate. ATP + 1-Phosphatidyl-D-myo-inositol <=> ADP + 1-Phosphatidyl-1D-myo-inositol 3-phosphate (R03362, EC 2.7.1.137, 2.7.1.154). Catalysed by phosphatidylinositol 3-kinase: Pik3c3 (109701401); phosphatidylinositol-4-phosphate 3-kinase: Pik3c2b (109690585), Pik3c2a (109695658), Pik3c2g (109701040).
1-Phosphatidyl-1D-myo-inositol 3-phosphate => 1-Phosphatidyl-D-myo-inositol. 1-Phosphatidyl-1D-myo-inositol 3-phosphate + H2O <=> 1-Phosphatidyl-D-myo-inositol + Orthophosphate (R03363, EC 3.1.3.64, 3.1.3.67). Catalysed by myotubularin: Mtm1 (109700327); phosphatidylinositol-3,4,5-trisphosphate 3-phosphatase and dual-specificity protein phosphatase PTEN: Pten (109689440), 109689441.
Phosphatidylinositol-3,4,5-trisphosphate => 1-Phosphatidyl-D-myo-inositol 4,5-bisphosphate. Phosphatidylinositol-3,4,5-trisphosphate + H2O <=> 1-Phosphatidyl-D-myo-inositol 4,5-bisphosphate + Orthophosphate (R04513, EC 3.1.3.67). Catalysed by phosphatidylinositol-3,4,5-trisphosphate 3-phosphatase and dual-specificity protein phosphatase PTEN: Pten, 109689441.
1-Phosphatidyl-D-myo-inositol 4,5-bisphosphate => 1-Phosphatidyl-1D-myo-inositol 4-phosphate. 1-Phosphatidyl-D-myo-inositol 4,5-bisphosphate + H2O <=> 1-Phosphatidyl-1D-myo-inositol 4-phosphate + Orthophosphate (R04404, EC 3.1.3.36). Catalysed by inositol polyphosphate 5-phosphatase INPP5B/F: Ocrl (109689948), Inpp5b (109692797); inositol polyphosphate 5-phosphatase INPP5E: Inpp5e (109697436); synaptojanin: Synj2 (109681906), Synj1 (109687710).
1-Phosphatidyl-1D-myo-inositol 4-phosphate => 1-Phosphatidyl-1D-myo-inositol 3,4-bisphosphate. ATP + 1-Phosphatidyl-1D-myo-inositol 4-phosphate <=> ADP + 1-Phosphatidyl-1D-myo-inositol 3,4-bisphosphate (R05795, EC 2.7.1.154). Catalysed by phosphatidylinositol-4-phosphate 3-kinase: Pik3c2b, Pik3c2a, Pik3c2g.
1-Phosphatidyl-1D-myo-inositol 3,4-bisphosphate => 1-Phosphatidyl-1D-myo-inositol 3-phosphate. 1-Phosphatidyl-1D-myo-inositol 3,4-bisphosphate + H2O <=> 1-Phosphatidyl-1D-myo-inositol 3-phosphate + Orthophosphate (R07299, EC 3.1.3.66). Catalysed by inositol polyphosphate-4-phosphatase: Inpp4b, Inpp4a.
1-Phosphatidyl-1D-myo-inositol 3-phosphate => 1-Phosphatidyl-1D-myo-inositol 3,5-bisphosphate. ATP + 1-Phosphatidyl-1D-myo-inositol 3-phosphate <=> ADP + 1-Phosphatidyl-1D-myo-inositol 3,5-bisphosphate (R05802, EC 2.7.1.150). Catalysed by 1-phosphatidylinositol-3-phosphate 5-kinase: Pikfyve (109675421).
1-Phosphatidyl-1D-myo-inositol 3,5-bisphosphate => 1-Phosphatidyl-1D-myo-inositol 5-phosphate. 1-Phosphatidyl-1D-myo-inositol 3,5-bisphosphate + H2O <=> 1-Phosphatidyl-1D-myo-inositol 5-phosphate + Orthophosphate (R10928, EC 3.1.3.95). Catalysed by myotubularin: Mtm1; myotubularin-related protein 1/2: Mtmr1 (109688151), Mtmr1 (109688153), Mtmr2 (109699464); myotubularin-related protein 3/4: Mtmr4 (109696559), Mtmr3 (109697277); myotubularin-related protein 6/7/8: Mtmr8 (109675599), Mtmr6 (109695560), Mtmr7 (109698044); myotubularin-related protein 14: Mtmr14 (109686991).
1-Phosphatidyl-1D-myo-inositol 5-phosphate => 1-Phosphatidyl-D-myo-inositol 4,5-bisphosphate. ATP + 1-Phosphatidyl-1D-myo-inositol 5-phosphate <=> ADP + 1-Phosphatidyl-D-myo-inositol 4,5-bisphosphate (R05803, EC 2.7.1.149). Catalysed by 1-phosphatidylinositol-5-phosphate 4-kinase: Pip4k2c (109686138), Pip4k2a (109688872), Pip4k2b (109691962).
1-Phosphatidyl-D-myo-inositol 4,5-bisphosphate => Phosphatidylinositol-3,4,5-trisphosphate. ATP + 1-Phosphatidyl-D-myo-inositol 4,5-bisphosphate <=> ADP + Phosphatidylinositol-3,4,5-trisphosphate (R04545, EC 2.7.1.153). Catalysed by phosphatidylinositol-4,5-bisphosphate 3-kinase catalytic subunit alpha/beta/delta: Pik3cd (109681900), Pik3ca (109689664); phosphatidylinositol-4,5-bisphosphate 3-kinase catalytic subunit gamma: Pik3cg (109687395).
Phosphatidylinositol-3,4,5-trisphosphate => 1-Phosphatidyl-1D-myo-inositol 3,4-bisphosphate. Phosphatidylinositol-3,4,5-trisphosphate + H2O <=> 1-Phosphatidyl-1D-myo-inositol 3,4-bisphosphate + Orthophosphate (R09827, EC 3.1.3.36, 3.1.3.86). Catalysed by inositol polyphosphate 5-phosphatase INPP5B/F: Ocrl, Inpp5b; phosphatidylinositol-3,4,5-trisphosphate 5-phosphatase 1: Inpp5d (109695964); phosphatidylinositol-3,4,5-trisphosphate 5-phosphatase 2: Inppl1 (109693012); inositol polyphosphate 5-phosphatase INPP5E: Inpp5e; synaptojanin: Synj2, Synj1.
1-Phosphatidyl-1D-myo-inositol 3,5-bisphosphate => 1-Phosphatidyl-1D-myo-inositol 3-phosphate. 1-Phosphatidyl-1D-myo-inositol 3,5-bisphosphate + H2O <=> 1-Phosphatidyl-1D-myo-inositol 3-phosphate + Orthophosphate (R12124, EC 3.1.3.-). Catalysed by phosphatidylinositol 3,5-bisphosphate 5-phosphatase: 109678751, Fig4 (109700001).
1-Phosphatidyl-1D-myo-inositol 4-phosphate => 1-Phosphatidyl-D-myo-inositol. 1-Phosphatidyl-1D-myo-inositol 4-phosphate + H2O <=> 1-Phosphatidyl-D-myo-inositol + Orthophosphate (R11680, EC 3.1.3.-). Catalysed by phosphatidylinositol 4-phosphatase: Sacm1l (109676895), 109695886; phosphatidylinositol 4-phosphatase: Inpp5f (109690479).
D-myo-Inositol 1,4,5-trisphosphate => 1D-myo-Inositol 1,4-bisphosphate. D-myo-Inositol 1,4,5-trisphosphate + H2O <=> 1D-myo-Inositol 1,4-bisphosphate + Orthophosphate (R03394, EC 3.1.3.56). Catalysed by inositol polyphosphate 5-phosphatase INPP5A: Inpp5a; inositol polyphosphate 5-phosphatase INPP5J/K: Inpp5k, Inpp5j.
myo-Inositol 4-phosphate => myo-Inositol. myo-Inositol 4-phosphate + H2O <=> myo-Inositol + Orthophosphate (R01186, EC 3.1.3.25). Catalysed by myo-inositol-1(or 4)-monophosphatase: Impa1, Impa2.
D-myo-Inositol 1,4,5-trisphosphate => 1D-myo-Inositol 1,4,5,6-tetrakisphosphate. ATP + D-myo-Inositol 1,4,5-trisphosphate <=> ADP + 1D-myo-Inositol 1,4,5,6-tetrakisphosphate (R05800, EC 2.7.1.151). Catalysed by inositol-polyphosphate multikinase: Ipmk.
1D-myo-Inositol 1,4,5,6-tetrakisphosphate => 1D-myo-Inositol 1,3,4,5,6-pentakisphosphate. ATP + 1D-myo-Inositol 1,4,5,6-tetrakisphosphate <=> ADP + 1D-myo-Inositol 1,3,4,5,6-pentakisphosphate (R05801, EC 2.7.1.151). Catalysed by inositol-polyphosphate multikinase: Ipmk.
1D-myo-Inositol 1,3,4,5-tetrakisphosphate => D-myo-Inositol 1,4,5-trisphosphate. 1D-myo-Inositol 1,3,4,5-tetrakisphosphate + H2O <=> D-myo-Inositol 1,4,5-trisphosphate + Orthophosphate (R03434, EC 3.1.3.62). Catalysed by multiple inositol-polyphosphate phosphatase / 2,3-bisphosphoglycerate 3-phosphatase: Minpp1 (109681827).
1D-myo-Inositol 1,3,4-trisphosphate => 1D-myo-Inositol 1,3,4,5-tetrakisphosphate. ATP + 1D-myo-Inositol 1,3,4-trisphosphate <=> ADP + 1D-myo-Inositol 1,3,4,5-tetrakisphosphate (R03428, EC 2.7.1.159). Catalysed by inositol-1,3,4-trisphosphate 5/6-kinase / inositol-tetrakisphosphate 1-kinase: Itpk1.
Phytic acid => 1-Diphosinositol pentakisphosphate. ATP + Phytic acid <=> ADP + 1-Diphosinositol pentakisphosphate (R05799, EC 2.7.4.24). Catalysed by inositol-hexakisphosphate/diphosphoinositol-pentakisphosphate 1-kinase: Ppip5k1 (109681437), 109689128, Ppip5k2 (109689133).
1-Diphosinositol pentakisphosphate => 1D-myo-Inositol 1,5-bis(diphosphate) 2,3,4,6-tetrakisphosphate. ATP + 1-Diphosinositol pentakisphosphate <=> ADP + 1D-myo-Inositol 1,5-bis(diphosphate) 2,3,4,6-tetrakisphosphate (R10548, EC 2.7.4.21). Catalysed by inositol-hexakisphosphate 5-kinase: Ip6k3 (109686689), Ip6k2 (109691990), Ip6k1 (109692699).
Phytic acid => 5-PP-InsP5. ATP + Phytic acid <=> ADP + 5-PP-InsP5 (R09087, EC 2.7.4.21). Catalysed by inositol-hexakisphosphate 5-kinase: Ip6k3, Ip6k2, Ip6k1.
5-PP-InsP5 => 1D-myo-Inositol 1,5-bis(diphosphate) 2,3,4,6-tetrakisphosphate. ATP + 5-PP-InsP5 <=> ADP + 1D-myo-Inositol 1,5-bis(diphosphate) 2,3,4,6-tetrakisphosphate (R08964, EC 2.7.4.24). Catalysed by inositol-hexakisphosphate/diphosphoinositol-pentakisphosphate 1-kinase: Ppip5k1, 109689128, Ppip5k2.
D-myo-Inositol 1,3-bisphosphate => Inositol 1-phosphate. D-myo-Inositol 1,3-bisphosphate + H2O <=> Inositol 1-phosphate + Orthophosphate (R03330, EC 3.1.3.64). Catalysed by myotubularin: Mtm1.
1D-myo-Inositol 3,4,5,6-tetrakisphosphate <=> 1D-myo-Inositol 1,3,4,5,6-pentakisphosphate. ATP + 1D-myo-Inositol 3,4,5,6-tetrakisphosphate <=> ADP + 1D-myo-Inositol 1,3,4,5,6-pentakisphosphate (R03479, EC 2.7.1.134). Catalysed by inositol-1,3,4-trisphosphate 5/6-kinase / inositol-tetrakisphosphate 1-kinase: Itpk1.
D-Glucose 6-phosphate <=> 1D-myo-Inositol 3-phosphate (R07324, EC 5.5.1.4). Catalysed by myo-inositol-1-phosphate synthase: Isyna1 (109676634).

## Modules complete in this genome
Inositol phosphate metabolism, PI=> PIP2 => Ins(1,4,5)P3 => Ins(1,3,4,5)P4 (M00130)
Inositol phosphate metabolism, Ins(1,3,4)P3 => phytate (M00132)
